A KEGG organism pathway
Organism: Mus pahari (shrew mouse) (Eukaryotes > Animals > Mammals > Rodents)
Projected from a reference pathway through KEGG orthologs, so not all of it need apply to this organism.

Interactions and regulation (reference wiring, genes placed by orthology):
- Acetylcholine activates Chrna6.
- Nicotine binds Chrna6.
- 4-Aminobutanoate activates Gabra3 group (Gabra3, Gabra5, Gabra2, Gabra4, Gabra1, Gabra6, Gabrb3, Gabrb1, Gabrb2, Gabrg3, Gabrg1, Gabrg2, Gabrd, Gabre, Gabrq, Gabrp, Gabrr3, Gabrr2, 110338813 [GABRR]).
- Acetylcholine activates Chrna4/Chrnb2.
- Nicotine binds Chrna4/Chrnb2.
- Acetylcholine activates Chrna7.
- Nicotine activates Chrna7.
- L-Glutamate activates Grin1 group (Grin1, Grin2a, Grin2b, Grin2c, Grin2d, Grin3a, Grin3b) and Gria1 group (Gria1, Gria2, Gria3, Gria4).

Genes:
- Cacna1a (110337404): voltage-dependent P/Q-type calcium channel subunit alpha-1A isoform X1 [K04344]
- Chrna4 (110317618): neuronal acetylcholine receptor subunit alpha-4 [K04806]
- Chrna6 (110336682): neuronal acetylcholine receptor subunit alpha-6 [K04808]
- Chrna7 (110323262): neuronal acetylcholine receptor subunit alpha-7 isoform X1 [K04809]
- Chrnb2 (110320332): neuronal acetylcholine receptor subunit beta-2 [K04813]
- Cacna1b (110318209): voltage-dependent N-type calcium channel subunit alpha-1B isoform X1 [K04849]
- Gabra3 (110313378): gamma-aminobutyric acid receptor subunit alpha-3 [K05175]
- Gabra5 (110320156): gamma-aminobutyric acid receptor subunit alpha-5 [K05175]
- Gabra2 (110330485): gamma-aminobutyric acid receptor subunit alpha-2 isoform X1 [K05175]
- Gabra4 (110330543): gamma-aminobutyric acid receptor subunit alpha-4 isoform X1 [K05175]
- Gabra1 (110331497): gamma-aminobutyric acid receptor subunit alpha-1 isoform X1 [K05175]
- Gabra6 (110331564): gamma-aminobutyric acid receptor subunit alpha-6 isoform X1 [K05175]
- Gabrb3 (110321213): gamma-aminobutyric acid receptor subunit beta-3 isoform X1 [K05181]
- Gabrb1 (110330612): gamma-aminobutyric acid receptor subunit beta-1 isoform X1 [K05181]
- Gabrb2 (110331758): gamma-aminobutyric acid receptor subunit beta-2 isoform X1 [K05181]
- Gabrd (110323548): gamma-aminobutyric acid receptor subunit delta [K05184]
- Gabre (110314340): gamma-aminobutyric acid receptor subunit epsilon [K05185]
- Gabrg3 (110324245): gamma-aminobutyric acid receptor subunit gamma-3 [K05186]
- Gabrg1 (110330497): gamma-aminobutyric acid receptor subunit gamma-1 [K05186]
- Gabrg2 (110331367): gamma-aminobutyric acid receptor subunit gamma-2 isoform X1 [K05186]
- Gabrp (110331949): gamma-aminobutyric acid receptor subunit pi isoform X1 [K05189]
- Gabrr3 (110329900): gamma-aminobutyric acid receptor subunit rho-3 [K05190]
- 110338813: gamma-aminobutyric acid receptor subunit rho [K05190]
- Gabrr2 (110338865): gamma-aminobutyric acid receptor subunit rho-2 [K05190]
- Gabrq (110314086): gamma-aminobutyric acid receptor subunit theta [K05192]
- Gria1 (110331056): glutamate receptor 1 isoform X1 [K05197]
- Gria2 (110320188): glutamate receptor 2 isoform X1 [K05198]
- Gria3 (110314078): glutamate receptor 3 isoform X1 [K05199]
- Gria4 (110327159): glutamate receptor 4 isoform X1 [K05200]
- Grin1 (110319261): glutamate receptor ionotropic, NMDA 1 isoform X1 [K05208]
- Grin2a (110329701): glutamate receptor ionotropic, NMDA 2A [K05209]
- Grin2b (110316284): glutamate receptor ionotropic, NMDA 2B [K05210]
- Grin2c (110331735): glutamate receptor ionotropic, NMDA 2C [K05211]
- Grin2d (110319211): glutamate receptor ionotropic, NMDA 2D [K05212]
- Grin3a (110322986): glutamate receptor ionotropic, NMDA 3A isoform X1 [K05213]
- Grin3b (110326314): glutamate receptor ionotropic, NMDA 3B [K05214]
- Slc17a6 (110322538): vesicular glutamate transporter 2 [K12302]
- Slc17a7 (110324671): vesicular glutamate transporter 1 isoform X1 [K12302]
- Slc17a8 (110326645): vesicular glutamate transporter 3 isoform X1 [K12302]
- Slc32a1 (110318258): vesicular inhibitory amino acid transporter [K15015]

This pathway is Nicotine addiction - Mus pahari (shrew mouse).
KEGG pathway mpah05033
Class: Human Diseases > Substance dependence

Nicotine is one of the main psychoactive ingredients in tobacco that contributes to the harmful tobacco smoking habit. A common feature of addictive drugs, including nicotine, is that they increase dopamine (DA) release in the nucleus accumbens (NAc). The principal dopaminergic projections to NAc arise from neurons in the ventral tegmental area (VTA). In the VTA, alpha6- and alpha4beta2-containing nAChRs (alpha6*-AChRs and alpha4beta2*-AChRs, respectively) are located on GABAergic terminals and provide inhibitory inputs onto DAergic neuons, while alpha7*-nAChRs are located on glutamatergic terminals and activation of these receptors enhances glutamate release and increases excitability of DAergic neurons. Nicotine acts as an agonist to activate and desensitize these nicotinic acetylcholine receptors (nAChRs). After a short exposure to nicotine, alpha6*- and alpha4beta2*- nAChRs on GABAergic afferents are desensitized, decreasing GABA release and decreasing local inhibition of DA neurons. But the alpha7*-nAChRs on glutamatergic afferents remain active and enhance glutamate excitation of the DA neurons, leading to increased DA release in the NAc -and so facilitate the reinforcing effects of nicotine.
